Inositol phosphate metabolism - Paenibacillus hunanensis
KEGG pathway phk00562
Organism: Paenibacillus hunanensis (Prokaryotes > Bacteria > Bacilli > Paenibacillus)
Projected from a reference pathway through KEGG orthologs, so not all of it need apply to this organism.
Class: Metabolism > Carbohydrate metabolism

Reactions:
* 1D-myo-Inositol 3-phosphate => myo-Inositol. 1D-myo-Inositol 3-phosphate + H2O <=> myo-Inositol + Orthophosphate (R01187, EC 3.1.3.25). Catalysed by myo-inositol-1(or 4)-monophosphatase: SK066_20815.
* 1-Phosphatidyl-D-myo-inositol => Inositol 1-phosphate. 1-Phosphatidyl-D-myo-inositol + H2O <=> Inositol 1-phosphate + 1,2-Diacyl-sn-glycerol (R03332, EC 3.1.4.3). Catalysed by phospholipase C: SK066_13740.
* Inositol 1-phosphate => myo-Inositol. Inositol 1-phosphate + H2O <=> myo-Inositol + Orthophosphate (R01185, EC 3.1.3.25). Catalysed by myo-inositol-1(or 4)-monophosphatase: SK066_20815.
* myo-Inositol <=> 2,4,6/3,5-Pentahydroxycyclohexanone. myo-Inositol + NAD+ <=> 2,4,6/3,5-Pentahydroxycyclohexanone + NADH + H+ (R01183, EC 1.1.1.18). Catalysed by myo-inositol 2-dehydrogenase / D-chiro-inositol 1-dehydrogenase: SK066_05735.
* 2,4,6/3,5-Pentahydroxycyclohexanone <=> 3D-3,5/4-Trihydroxycyclohexane-1,2-dione. 2,4,6/3,5-Pentahydroxycyclohexanone <=> 3D-3,5/4-Trihydroxycyclohexane-1,2-dione + H2O (R02782, EC 4.2.1.44). Catalysed by inosose dehydratase: iolE (SK066_05730).
* 3D-3,5/4-Trihydroxycyclohexane-1,2-dione => 5-Deoxy-D-glucuronate. 3D-3,5/4-Trihydroxycyclohexane-1,2-dione + H2O <=> 5-Deoxy-D-glucuronate (R08603, EC 3.7.1.22). Catalysed by 3D-(3,5/4)-trihydroxycyclohexane-1,2-dione acylhydrolase (decyclizing): iolD (SK066_05765).
* 5-Deoxy-D-glucuronate <=> 2-Deoxy-5-keto-D-gluconic acid (R08503, EC 5.3.1.30). Catalysed by 5-deoxy-glucuronate isomerase: iolB (SK066_05755).
* 2-Deoxy-5-keto-D-gluconic acid => 2-Deoxy-5-keto-D-gluconic acid 6-phosphate. 2-Deoxy-5-keto-D-gluconic acid + ATP <=> 2-Deoxy-5-keto-D-gluconic acid 6-phosphate + ADP (R05661, EC 2.7.1.92). Catalysed by 5-dehydro-2-deoxygluconokinase: iolC (SK066_05760).
* 2-Deoxy-5-keto-D-gluconic acid 6-phosphate => Glycerone phosphate + 3-Oxopropanoate. 2-Deoxy-5-keto-D-gluconic acid 6-phosphate <=> 3-Oxopropanoate + Glycerone phosphate (R05378, EC 4.1.2.29). Catalysed by 6-phospho-5-dehydro-2-deoxy-D-gluconate aldolase: fba (SK066_05770).
* 3-Oxopropanoate => Acetyl-CoA. 3-Oxopropanoate + CoA + NAD+ <=> Acetyl-CoA + CO2 + NADH + H+ (R00705, EC 1.2.1.18, 1.2.1.27). Catalysed by malonate-semialdehyde dehydrogenase (acetylating) / methylmalonate-semialdehyde dehydrogenase: iolA (SK066_05750).
* 3-Oxopropanoate => Acetyl-CoA. 3-Oxopropanoate + CoA + NADP+ <=> Acetyl-CoA + CO2 + NADPH + H+ (R00706, EC 1.2.1.18). Catalysed by malonate-semialdehyde dehydrogenase (acetylating) / methylmalonate-semialdehyde dehydrogenase: iolA.
* Glycerone phosphate => D-Glyceraldehyde 3-phosphate. D-Glyceraldehyde 3-phosphate <=> Glycerone phosphate (R01015, EC 5.3.1.1). Catalysed by triosephosphate isomerase (TIM): tpiA (SK066_00775).
* myo-Inositol 4-phosphate => myo-Inositol. myo-Inositol 4-phosphate + H2O <=> myo-Inositol + Orthophosphate (R01186, EC 3.1.3.25). Catalysed by myo-inositol-1(or 4)-monophosphatase: SK066_20815.
* 1D-chiro-Inositol <=> 1-Keto-D-chiro-inositol. 1D-chiro-Inositol + NAD+ <=> 1-Keto-D-chiro-inositol + NADH + H+ (R09951, EC 1.1.1.369). Catalysed by myo-inositol 2-dehydrogenase / D-chiro-inositol 1-dehydrogenase: SK066_05735.
* scyllo-Inositol <=> 2,4,6/3,5-Pentahydroxycyclohexanone. scyllo-Inositol + NADP+ <=> 2,4,6/3,5-Pentahydroxycyclohexanone + NADPH + H+ (R09954, EC 1.1.1.-). Catalysed by scyllo-inositol 2-dehydrogenase (NADP+): SK066_17095, SK066_03875.
